# Vascular smooth muscle contraction - Struthio camelus australis (South African ostrich)
KEGG pathway scam04270
Organism: Struthio camelus australis (South African ostrich) (Eukaryotes > Animals > Birds > Palaeognathae)
Genes are placed on KEGG's reference pathway by orthology. The organism may not use every step.
Class: Organismal Systems > Circulatory system

[Interactions and regulation (reference wiring, genes placed by orthology)]
  Calcium cation activates CALM2/CALM1/CALML4.
  CALM2/CALM1/CALML4 activates MYLK2 group (MYLK2, MYLK4, MYLK3, MYLK).
  MYLK2 group activates MYL9 by phosphorylation.
  AGT activates AGTR1.
  AGTR1 activates GNAQ/GNA11 and GNA12/GNA13.
  GNAQ/GNA11 activates PLA2G1B group (PLA2G1B, PLA2G10, PLA2G12A, PLA2G12B, PLA2G3, PLA2G4B, PLA2G4A, PLA2G6, 104149142 [PLA2G], 104149154 [PLA2G], 104144265 [PLA2G], 104150403 [PLA2G4], 104150404 [PLA2G4], 104150405 [PLA2G4], 104150428 [PLA2G4], 104150429 [PLA2G4], 104150430 [PLA2G4], 104150431 [PLA2G4], 104150432 [PLA2G4], 104150433 [PLA2G4]) and PLCB1/PLCB4/PLCB2.
  PLA2G1B group activates Arachidonate.
  PLCB1/PLCB4/PLCB2 activates D-myo-Inositol 1,4,5-trisphosphate and Diacylglycerol.
  D-myo-Inositol 1,4,5-trisphosphate activates ITPR1/ITPR2/ITPR3.
  Diacylglycerol activates PRKCA group (PRKCA, PRKCB, PRKCD, PRKCE, PRKCH, PRKCQ).
  PRKCA group activates BRAF/RAF1.
  BRAF/RAF1 activates MAP2K1/MAP2K2 by phosphorylation.
  MAP2K1/MAP2K2 activates MAPK1 by phosphorylation.
  MAPK1 activates CALD1 by phosphorylation.
  GNA12/GNA13 activates ARHGEF12/ARHGEF11.
  ARHGEF12/ARHGEF11 activates RHOA.
  RHOA activates ROCK1/ROCK2.
  ROCK1/ROCK2 inhibits PPP1CB group (PPP1CB, PPP1CC, PPP1R12A, PPP1R12B, 104139500 [PPP1C]).
  PPP1CB group inhibits MYL9 by dephosphorylation.
  L-Noradrenaline activates ADRA1A/ADRA1B/ADRA1D.
  ADRA1A/ADRA1B/ADRA1D activates GNAQ/GNA11 and GNA12/GNA13.
  20-HETE inhibits KCNMA1 group (KCNMA1, KCNU1, KCNMB1, KCNMB2, KCNMB4).
  The complex of MYL9 + MYH9/MYH10/MYH11 binds ACTA2.
  EDN1/EDN2 activates EDNRA.
  EDNRA activates GNAQ/GNA11 and GNA12/GNA13.
  Adenosine activates ADORA2A/ADORA2B.
  ADORA2A/ADORA2B activates GNAS.
  GNAS activates ADCY1 group (ADCY1, ADCY2, ADCY5, ADCY7, ADCY8, ADCY9).
  ADCY1 group activates 3',5'-Cyclic AMP.
  3',5'-Cyclic AMP activates PRKACB.
  PRKACB activates KCNMA1 group.
  PRKACB inhibits MYLK2 group and ITPR1/ITPR2/ITPR3.
  CALCA activates CALCRL/RAMP3.
  CALCRL/RAMP3 activates GNAS.
  ADM activates CALCRL/RAMP3.
  14,15-EET/11,12-EET/8,9-EET activates KCNMA1 group.
  The complex of MYH9/MYH10/MYH11 + MYL9 dissociates from ACTA2.
  NPPC/104150702 [NPPC] activates 104145312 [NPR2].
  Nitric oxide activates GUCY1A3 group (GUCY1A3, GUCY1A2, GUCY1B3, 104144626 [GUCY1B]).
  GUCY1A3 group activates 3',5'-Cyclic GMP.
  3',5'-Cyclic GMP activates PRKG1.
  PRKG1 activates KCNMA1 group and PPP1CB group.
  PRKG1 activates MRVI1 by phosphorylation.
  MRVI1 inhibits ITPR1/ITPR2/ITPR3.

[Genes]
  ADRA1A (104138194): alpha-1A adrenergic receptor [K04135]
  ADRA1B (104151044): alpha-1B adrenergic receptor [K04136]
  ADRA1D (104148588): alpha-1D adrenergic receptor [K04137]
  AGT (104147665): angiotensinogen [K09821]
  AGTR1 (104153213): type-1 angiotensin II receptor [K04166]
  EDN1 (104146139): endothelin-1 [K16366]
  EDN2 (104153704): endothelin-2 [K16367]
  EDNRA (104153367): endothelin-1 receptor [K04197]
  GNAQ (104146280): guanine nucleotide-binding protein G(q) subunit alpha [K04634]
  GNA11 (104151006): guanine nucleotide-binding protein subunit alpha-11 [K04635]
  PLA2G1B (104152253): phospholipase A2 [K01047; EC 3.1.1.4]
  104149142: phospholipase A2, membrane associated-like [K01047; EC 3.1.1.4]
  104149154: phospholipase A2, membrane associated-like [K01047; EC 3.1.1.4]
  PLA2G10 (104149702): group 10 secretory phospholipase A2 [K01047; EC 3.1.1.4]
  PLA2G12A (104138036): group XIIA secretory phospholipase A2 [K01047; EC 3.1.1.4]
  104144265: group 10 secretory phospholipase A2-like [K01047; EC 3.1.1.4]
  PLA2G12B (104144430): group XIIB secretory phospholipase A2-like protein isoform X1 [K01047; EC 3.1.1.4]
  PLA2G3 (104149017): group 3 secretory phospholipase A2 [K01047; EC 3.1.1.4]
  104150403: LOW QUALITY PROTEIN: cytosolic phospholipase A2 epsilon-like [K16342; EC 3.1.1.4]
  104150404: cytosolic phospholipase A2 epsilon-like [K16342; EC 3.1.1.4]
  104150405: cytosolic phospholipase A2 zeta-like [K16342; EC 3.1.1.4]
  PLA2G4B (104150425): cytosolic phospholipase A2 beta [K16342; EC 3.1.1.4]
  104150428: cytosolic phospholipase A2 epsilon-like [K16342; EC 3.1.1.4]
  104150429: cytosolic phospholipase A2 epsilon-like [K16342; EC 3.1.1.4]
  104150430: LOW QUALITY PROTEIN: cytosolic phospholipase A2 epsilon-like [K16342; EC 3.1.1.4]
  104150431: cytosolic phospholipase A2 epsilon-like [K16342; EC 3.1.1.4]
  104150432: cytosolic phospholipase A2 epsilon-like [K16342; EC 3.1.1.4]
  104150433: LOW QUALITY PROTEIN: cytosolic phospholipase A2 zeta-like [K16342; EC 3.1.1.4]
  PLA2G4A (104142613): cytosolic phospholipase A2 [K16342; EC 3.1.1.4]
  PLA2G6 (104137865): 85/88 kDa calcium-independent phospholipase A2 isoform X1 [K16343; EC 3.1.1.4]
  KCNMA1 (104142450): calcium-activated potassium channel subunit alpha-1 isoform X1 [K04936]
  KCNU1 (104145913): potassium channel subfamily U member 1 [K05274]
  KCNMB1 (104154046): calcium-activated potassium channel subunit beta-1 [K04937]
  KCNMB2 (104143333): calcium-activated potassium channel subunit beta-2 isoform X1 [K04938]
  KCNMB4 (104140708): calcium-activated potassium channel subunit beta-4 [K04941]
  CACNA1C (104147270): LOW QUALITY PROTEIN: voltage-dependent L-type calcium channel subunit alpha-1C [K04850]
  CACNA1D (104152762): voltage-dependent L-type calcium channel subunit alpha-1D [K04851]
  CACNA1S (104139284): voltage-dependent L-type calcium channel subunit alpha-1S [K04857]
  CALM2 (104144979): calmodulin [K02183]
  CALM1 (104153787): LOW QUALITY PROTEIN: calmodulin [K02183]
  CALML4 (104139217): calmodulin-like protein 4 isoform X1 [K02183]
  MYLK2 (104142532): myosin light chain kinase 2, skeletal/cardiac muscle [K00907; EC 2.7.11.18]
  MYLK4 (104146129): LOW QUALITY PROTEIN: myosin light chain kinase family member 4 [K00907; EC 2.7.11.18]
  MYLK3 (104146343): myosin light chain kinase 3 [K00907; EC 2.7.11.18]
  MYLK (104151131): myosin light chain kinase, smooth muscle [K00907; EC 2.7.11.18]
  MYL9 (104146924): myosin regulatory light polypeptide 9 [K12755]
  MYH9 (104150213): myosin-9 [K10352]
  MYH10 (104147593): myosin-10 isoform X1 [K10352]
  MYH11 (104149685): myosin-11 [K10352]
  PLCB1 (104143465): 1-phosphatidylinositol 4,5-bisphosphate phosphodiesterase beta-1 [K05858; EC 3.1.4.11]
  PLCB4 (104143466): 1-phosphatidylinositol 4,5-bisphosphate phosphodiesterase beta-4 isoform X1 [K05858; EC 3.1.4.11]
  PLCB2 (104141500): 1-phosphatidylinositol 4,5-bisphosphate phosphodiesterase beta-2 [K05858; EC 3.1.4.11]
  ITPR1 (104153263): inositol 1,4,5-trisphosphate receptor type 1 [K04958]
  ITPR2 (104154123): inositol 1,4,5-trisphosphate receptor type 2 [K04959]
  ITPR3 (104142092): LOW QUALITY PROTEIN: inositol 1,4,5-trisphosphate receptor type 3 [K04960]
  PRKCA (104146830): protein kinase C alpha type [K02677; EC 2.7.11.13]
  PRKCB (104139169): protein kinase C beta type [K19662; EC 2.7.11.13]
  PRKCD (104147015): protein kinase C delta type [K06068; EC 2.7.11.13]
  PRKCE (104144993): protein kinase C epsilon type [K18050; EC 2.7.11.13]
  PRKCH (104141401): protein kinase C eta type [K18051; EC 2.7.11.13]
  PRKCQ (104147615): protein kinase C theta type [K18052; EC 2.7.11.13]
  BRAF (104147394): serine/threonine-protein kinase B-raf [K04365; EC 2.7.11.1]
  RAF1 (104152703): RAF proto-oncogene serine/threonine-protein kinase [K04366; EC 2.7.11.1]
  MAP2K1 (104139226): dual specificity mitogen-activated protein kinase kinase 1 isoform X1 [K04368; EC 2.7.12.2]
  MAP2K2 (104145759): dual specificity mitogen-activated protein kinase kinase 2 isoform X1 [K04369; EC 2.7.12.2]
  MAPK1 (104138865): LOW QUALITY PROTEIN: mitogen-activated protein kinase 1 [K04371; EC 2.7.11.24]
  CALD1 (104147257): caldesmon isoform X1 [K12327]
  ACTA2 (104145999): actin, aortic smooth muscle [K12313]
  PPP1CB (104144977): serine/threonine-protein phosphatase PP1-beta catalytic subunit [K06269; EC 3.1.3.16]
  PPP1CC (104138775): serine/threonine-protein phosphatase PP1-gamma catalytic subunit [K06269; EC 3.1.3.16]
  104139500: serine/threonine-protein phosphatase PP1-alpha catalytic subunit [K06269; EC 3.1.3.16]
  PPP1R12A (104140657): protein phosphatase 1 regulatory subunit 12A isoform X1 [K06270]
  PPP1R12B (104139261): protein phosphatase 1 regulatory subunit 12B isoform X1 [K12329]
  GNA12 (104153963): LOW QUALITY PROTEIN: guanine nucleotide-binding protein subunit alpha-12 [K04346]
  GNA13 (104146776): guanine nucleotide-binding protein subunit alpha-13 isoform X1 [K04639]
  ARHGEF12 (104143504): rho guanine nucleotide exchange factor 12 isoform X1 [K07532]
  ARHGEF11 (104151319): rho guanine nucleotide exchange factor 11 [K12331]
  RHOA (104142885): transforming protein RhoA [K04513]
  ROCK1 (104142524): rho-associated protein kinase 1 [K04514; EC 2.7.11.39]
  ROCK2 (104141834): rho-associated protein kinase 2 isoform X1 [K17388; EC 2.7.11.39]
  ADORA2A (104152183): adenosine receptor A2a [K04266]
  ADORA2B (104142804): adenosine receptor A2b [K04267]
  CALCA (104150456): calcitonin [K12332]
  ADM (104147532): ADM [K12333]
  CALCRL (104138610): calcitonin gene-related peptide type 1 receptor isoform X1 [K04577]
  RAMP3 (104150322): receptor activity-modifying protein 3 isoform X1 [K08449]
  GNAS (104141271): guanine nucleotide-binding protein G(s) subunit alpha [K04632]
  ADCY1 (104150331): adenylate cyclase type 1 [K08041; EC 4.6.1.1]
  ADCY2 (104137842): adenylate cyclase type 2 [K08042; EC 4.6.1.1]
  ADCY5 (104151125): LOW QUALITY PROTEIN: adenylate cyclase type 5 [K08045; EC 4.6.1.1]
  ADCY7 (104146325): adenylate cyclase type 7 isoform X1 [K08047; EC 4.6.1.1]
  ADCY8 (104153703): adenylate cyclase type 8 [K08048; EC 4.6.1.1]
  ADCY9 (104143916): adenylate cyclase type 9 [K08049; EC 4.6.1.1]
  PRKACB (104143004): cAMP-dependent protein kinase catalytic subunit beta isoform X1 [K04345; EC 2.7.11.11]
  104141859: natriuretic peptides A [K12334]
  104150702: C-type natriuretic peptide 2-like [K12336]
  NPPC (104141857): C-type natriuretic peptide [K12336]
  104145312: atrial natriuretic peptide receptor 2-like [K12324; EC 4.6.1.2]
  PRKG1 (104144237): cGMP-dependent protein kinase 1 isoform X1 [K07376; EC 2.7.11.12]
  MRVI1 (104147511): protein MRVI1 isoform X1 [K12337]
  GUCY1A3 (104145553): guanylate cyclase soluble subunit alpha-3 [K12318; EC 4.6.1.2]
  GUCY1A2 (104149926): guanylate cyclase soluble subunit alpha-2 [K12318; EC 4.6.1.2]
  GUCY1B3 (104145554): guanylate cyclase soluble subunit beta-1 [K12319; EC 4.6.1.2]
  104144626: guanylate cyclase soluble subunit beta-2-like [K12319; EC 4.6.1.2]
